EMBL GEMs Mycoplasma opalescens ATCC 27921: Purine and Pyrimidine Biosynthesis
Organism: Mycoplasma opalescens ATCC 27921
3 reactions and 2 genes.
The model file names no subsystems; reactions are grouped by the subsystem or pathway that their identifiers have in BiGG, VMH, KEGG or MetaCyc, so a group may be only a fragment of its pathway.

- ATP + L-Glutamine + H2O + UTP => ADP + CTP + L-Glutamate + 2 H+ + Phosphate in the cytosol. CTP synthase (glutamine) (EC 6.3.4.2), encoded by WP_029906134.1.
- DATP + GMP <=> DADP + GDP in the cytosol. Guanylate kinase  GMPdATP (EC 2.7.4.8), encoded by WP_029906309.1.
- H2O + IMP + NAD+ => H+ + NADH + Xanthosine 5'-phosphate in the cytosol. IMP dehydrogenase (EC 1.1.1.205), no gene assigned.

Genes: WP_029906134.1, WP_029906309.1